Serotonin biosynthesis in Fulmarus glacialis

Class: Aromatic compound metabolism. Proteins placed by automatic annotation (unreviewed entries).

Sub-pathway: serotonin from L-tryptophan
Step 1 of 2: tryptophan 5-monooxygenase (EC 1.14.16.4). Genes: N327_08242 (A0A093LSD3)
  (6R)-L-erythro-5,6,7,8-tetrahydrobiopterin + L-tryptophan + O2 = 5-hydroxy-L-tryptophan + (4aS,6R)-4a-hydroxy-L-erythro-5,6,7,8-tetrahydrobiopterin [RHEA:16709]
